Organism: Rattus norvegicus (translated from human by orthology)

Regulation collected from pathway and interaction resources:
1. Phosphorylation at Thr254 by [this gene product] [PhosphoSite]; Camk2a [PhosphoSite]
2. Phosphorylation at Ser280 by [this gene product] [PhosphoSite]
3. Phosphorylation at Thr287 by A6IKR9 [HPRD, KEA, PhosphoSite, SIGNOR; PMID 14565989, 2842767, 3417668, 8443414]; [this gene product] [PhosphoSite]; Camk2a [PhosphoSite]
4. Phosphorylation at Thr306 by [this gene product] [PhosphoSite]
5. Phosphorylation at Thr307 by [this gene product] [PhosphoSite]
6. Phosphorylation at Thr311 by [this gene product] [PhosphoSite]
7. Phosphorylation at Ser315 by [this gene product] [PhosphoSite]; Camk2a [PhosphoSite]; Prkcg [PhosphoSite]
8. Phosphorylation at Thr320 by [this gene product] [PhosphoSite]
9. Phosphorylation at Thr321 by [this gene product] [PhosphoSite]
10. Phosphorylation at Thr325 by [this gene product] [PhosphoSite]
11. Phosphorylation at Ser327 by [this gene product] [PhosphoSite]
12. Phosphorylation at Thr328 by [this gene product] [PhosphoSite]
13. Phosphorylation at Ser331 by [this gene product] [PhosphoSite]
14. Phosphorylation at Thr333 by [this gene product] [PhosphoSite]
15. Phosphorylation at Thr334 by [this gene product] [PhosphoSite]
16. Phosphorylation at Ser343 by [this gene product] [PhosphoSite]
17. Phosphorylation at Ser358 by [this gene product] [PhosphoSite]
18. Phosphorylation at Ser363 by [this gene product] [PhosphoSite]
19. Phosphorylation at Ser367 by [this gene product] [PhosphoSite]
20. Phosphorylation at Ser371 by [this gene product] [PhosphoSite]
21. Phosphorylation at Thr381 by [this gene product] [PhosphoSite]
22. Phosphorylation at Thr382 by [this gene product] [PhosphoSite]
23. Phosphorylation at Ser397 by [this gene product] [PhosphoSite]
24. Phosphorylation at Thr400 by [this gene product] [PhosphoSite]
25. Phosphorylation at Thr401 by [this gene product] [PhosphoSite]

Target: Camk2b
Identifier: P08413
Protein name: Calcium/calmodulin-dependent protein kinase type II subunit beta